Organism: Solanum tuberosum
Source: MapMan bin assignment (Mercator4 v7, UniTato)

Genes assigned to this bin (10):
Soltu.DM.10G030050, Soltu.DM.01G035860, Soltu.DM.01G006490, Soltu.DM.10G030030, Soltu.DM.10G030060, Soltu.DM.01G006500, Soltu.DM.10G029990, Soltu.DM.10G029960, Soltu.DM.10G030040, Soltu.DM.10G029970

MapMan bin: 21 > 6 > 1 > 2
Identifier: 21.6.1.2
Parent bin: Cell wall organisation > lignin > monolignol biosynthesis
